UDP-N-acetyl-alpha-D-glucosamine biosynthesis in Phormidesmis priestleyi ULC007

Class: Nucleotide-sugar biosynthesis. Proteins placed by automatic annotation (unreviewed entries).

Sub-pathway: UDP-N-acetyl-alpha-D-glucosamine from N-acetyl-alpha-D-glucosamine 1-phosphate
Step 1 of 1: UDP-N-acetylglucosamine diphosphorylase (EC 2.7.7.23); glucosamine-1-phosphate N-acetyltransferase (EC 2.3.1.157). Genes: glmU (C7B65_06735, A0A2T1DJJ7)
  N-acetyl-alpha-D-glucosamine 1-phosphate + UTP + H(+) = UDP-N-acetyl-alpha-D-glucosamine + diphosphate [RHEA:13509]
  alpha-D-glucosamine 1-phosphate + acetyl-CoA = N-acetyl-alpha-D-glucosamine 1-phosphate + CoA + H(+) [RHEA:13725]
